# Multi-process regulation > pyrophosphate homeostasis

Organism: Chara braunii
Source: MapMan bin assignment (PLAZA 5.0)

Multi-process regulation > pyrophosphate homeostasis > cytosolic pyrophosphatase (4):
CBR_g24138, CBR_g26262, CBR_g3901, CBR_g64125

Multi-process regulation > pyrophosphate homeostasis > plastidial pyrophosphatase (1):
CBR_g20327

Multi-process regulation > pyrophosphate homeostasis > proton-translocating pyrophosphatase (VHP1) (8):
CBR_g12783, CBR_g21261, CBR_g26045, CBR_g37524, CBR_g49246, CBR_g52271, CBR_g56094, CBR_g6405

Identifier: 27.6
Parent bin: Multi-process regulation
Child terms with annotated genes: Multi-process regulation > pyrophosphate homeostasis > cytosolic pyrophosphatase (4); Multi-process regulation > pyrophosphate homeostasis > plastidial pyrophosphatase (1); Multi-process regulation > pyrophosphate homeostasis > proton-translocating pyrophosphatase (VHP1) (8)
